Glutathione metabolism in Ophiostoma piceae UAMH 11346

Class: Sulfur metabolism. Proteins placed by automatic annotation (unreviewed entries).

Member: gamma-glutamyltransferase (EC 2.3.2.2); glutathione gamma-glutamate hydrolase (EC 3.4.19.13). Genes: F503_00263 (S3C6M4)
  an N-terminal (5-L-glutamyl)-[peptide] + an alpha-amino acid = 5-L-glutamyl amino acid + an N-terminal L-alpha-aminoacyl-[peptide] [RHEA:23904]
  glutathione + H2O = L-cysteinylglycine + L-glutamate [RHEA:28807]
  an S-substituted glutathione + H2O = an S-substituted L-cysteinylglycine + L-glutamate [RHEA:59468]
